Organism: Magnolia biondii
Source: MapMan bin assignment (PLAZA 5.0)

Genes assigned to this bin (5):
MBI16_g31475_MAGBIO, MBI18_g34215_MAGBIO, MBI05_g15477_MAGBIO, MBI16_g19893_MAGBIO, MBI11_g47456_MAGBIO

MapMan bin: Cell wall organisation > cell wall proteins > hydroxyproline-rich glycoprotein activities > extensin activities > LRR-domain extensin
Identifier: 21.4.1.3.2
Parent bin: Cell wall organisation > cell wall proteins > hydroxyproline-rich glycoprotein activities > extensin activities
